L-proline biosynthesis in Acetobacter tropicalis

Class: Amino-acid biosynthesis. Proteins placed by automatic annotation (unreviewed entries).

Sub-pathway: L-glutamate 5-semialdehyde from L-glutamate
Step 1 of 2: glutamate 5-kinase (EC 2.7.2.11). Genes: proB (AtDm6_2016, A0A094ZK39)
  L-glutamate + ATP = L-glutamyl 5-phosphate + ADP [RHEA:14877]
Step 2 of 2: glutamate-5-semialdehyde dehydrogenase (EC 1.2.1.41). Genes: proA (AtDm6_0286, A0A094Z060)
  L-glutamate 5-semialdehyde + phosphate + NADP(+) = L-glutamyl 5-phosphate + NADPH + H(+) [RHEA:19541]

Sub-pathway: L-proline from L-glutamate 5-semialdehyde
Step 1 of 1: pyrroline-5-carboxylate reductase (EC 1.5.1.2). Genes: proC (AtDm6_3618, A0A094ZD57)
  L-proline + NADP(+) = (S)-1-pyrroline-5-carboxylate + NADPH + 2 H(+) [RHEA:14109]
  L-proline + NAD(+) = (S)-1-pyrroline-5-carboxylate + NADH + 2 H(+) [RHEA:14105]
